A KEGG organism pathway
Organism: Microbulbifer agarilyticus (Prokaryotes > Bacteria > other Gammaproteobacteria > Microbulbifer)
Genes are placed on KEGG's reference pathway by orthology. The organism may not use every step.
Only part of this genome's gene assignments is listed here.

Reaction sequence 1
1. Acetyl-CoA + Oxaloacetate <=> Citrate. Citrate + CoA <=> Acetyl-CoA + H2O + Oxaloacetate (R00351, EC 2.3.3.1, 2.3.3.5). Catalysed by citrate synthase: Mag101_05095; 2-methylcitrate synthase: Mag101_07860.
2. Citrate <=> cis-Aconitate. Citrate <=> cis-Aconitate + H2O (R01325, EC 4.2.1.3). Catalysed by aconitate hydratase 2 / 2-methylisocitrate dehydratase: Mag101_07145.
3. cis-Aconitate <=> Isocitrate. Isocitrate <=> cis-Aconitate + H2O (R01900, EC 4.2.1.3). Catalysed by aconitate hydratase 2 / 2-methylisocitrate dehydratase: Mag101_07145.
4. Isocitrate => Glyoxylate. Isocitrate <=> Succinate + Glyoxylate (R00479, EC 4.1.3.1). Catalysed by isocitrate/methylisocitrate lyase: Mag101_08700.
5. Acetyl-CoA + Glyoxylate <=> (S)-Malate. (S)-Malate + CoA <=> Acetyl-CoA + H2O + Glyoxylate (R00472, EC 2.3.3.9). Catalysed by malate synthase: Mag101_08690.
6. (S)-Malate <=> Oxaloacetate. (S)-Malate + NAD+ <=> Oxaloacetate + NADH + H+ (R00342, EC 1.1.1.37). Catalysed by malate dehydrogenase: Mag101_08825.

Further reactions
- Acetyl-CoA => Acetoacetyl-CoA. 2 Acetyl-CoA <=> CoA + Acetoacetyl-CoA (R00238, EC 2.3.1.9). Catalysed by acetyl-CoA C-acetyltransferase: Mag101_11350, Mag101_13355, Mag101_17275, Mag101_17280.
- 2-Phosphoglycolate => Glycolate. 2-Phosphoglycolate + H2O <=> Glycolate + Orthophosphate (R01334, EC 3.1.3.18). Catalysed by phosphoglycolate phosphatase: Mag101_08905, Mag101_10415.
- Glycolate + Oxygen <=> Glyoxylate + Hydrogen peroxide (R00475, EC 1.1.3.15). Catalysed by glycolate dehydrogenase FAD-linked subunit: Mag101_06210; glycolate dehydrogenase FAD-binding subunit: Mag101_06215; glycolate dehydrogenase iron-sulfur subunit: Mag101_06220.
- Glycine => L-Serine. 5,10-Methylenetetrahydrofolate + Glycine + H2O <=> Tetrahydrofolate + L-Serine (R00945, EC 2.1.2.1). Catalysed by glycine hydroxymethyltransferase: glyA (Mag101_03010).
- Hydroxypyruvate => D-Glycerate. D-Glycerate + NAD+ <=> Hydroxypyruvate + NADH + H+ (R01388, EC 1.1.1.29). Catalysed by glycerate dehydrogenase: Mag101_14045.
- Glycine => Ammonia. Glycine + Tetrahydrofolate + NAD+ <=> 5,10-Methylenetetrahydrofolate + Ammonia + CO2 + NADH + H+ (R01221, EC 1.4.1.27). Catalysed by glycine cleavage system P protein (glycine dehydrogenase): Mag101_04380, Mag101_09610; dihydrolipoyl dehydrogenase: Mag101_05130, Mag101_11230; glycine cleavage system T protein (aminomethyltransferase): Mag101_02405, gcvT (Mag101_09620).
- Glycolaldehyde <=> Glycolate. Glycolaldehyde + NAD+ + H2O <=> Glycolate + NADH + H+ (R01333, EC 1.2.1.21). Catalysed by lactaldehyde dehydrogenase / glycolaldehyde dehydrogenase: Mag101_05970, Mag101_06045.
- Glycolate => Glyoxylate. Glycolate + Acceptor <=> Glyoxylate + Reduced acceptor (R00476, EC 1.1.99.14). Catalysed by glycolate dehydrogenase FAD-linked subunit: Mag101_06210; glycolate dehydrogenase FAD-binding subunit: Mag101_06215; glycolate dehydrogenase iron-sulfur subunit: Mag101_06220.
- Glycolate <=> Glyoxylate. Glycolate + NAD+ <=> Glyoxylate + NADH + H+ (R00717, EC 1.1.1.29). Catalysed by glycerate dehydrogenase: Mag101_14045.
- L-Glutamate => L-Glutamine. ATP + L-Glutamate + Ammonia <=> ADP + Orthophosphate + L-Glutamine (R00253, EC 6.3.1.2). Catalysed by glutamine synthetase: Mag101_08785, Mag101_10320, Mag101_13545, Mag101_13575, Mag101_16835.
- D-Glycerate => 2-Phospho-D-glycerate. D-Glycerate + ATP <=> 2-Phospho-D-glycerate + ADP (R08572, EC 2.7.1.165). Catalysed by glycerate 2-kinase: Mag101_03890.
- Acetate => Acetyl-CoA. ATP + Acetate + CoA <=> AMP + Diphosphate + Acetyl-CoA (R00235, EC 6.2.1.1). Catalysed by acetyl-CoA synthetase: Mag101_16170.
- 4-Hydroxy-2-oxoglutarate <=> Pyruvate + Glyoxylate (R00470, EC 4.1.3.42). Catalysed by 2-dehydro-3-deoxyphosphogluconate aldolase / (4S)-4-hydroxy-2-oxoglutarate aldolase: Mag101_04475.
- N-Formylderivatives => Formate. 10-Formyltetrahydrofolate + H2O <=> Formate + Tetrahydrofolate (R00944, EC 3.5.1.10). Catalysed by formyltetrahydrofolate deformylase: Mag101_04370.

Name of this pathway: Glyoxylate and dicarboxylate metabolism - Microbulbifer agarilyticus
KEGG pathway maga00630
Class: Metabolism > Carbohydrate metabolism

Modules complete in this genome
- Glyoxylate cycle (M00012)
- Glycine cleavage system (M00621)
